Organism: Photorhabdus hindustanensis. Proteins placed by automatic annotation (unreviewed entries).

Sub-pathway: D-glycero-alpha-D-manno-heptose 7-phosphate and D-glycero-beta-D-manno-heptose 7-phosphate from sedoheptulose 7-phosphate
Step 1 of 1: D-sedoheptulose-7-phosphate isomerase (EC 5.3.1.28). Genes: gmhA (C6H66_16455, A0A2S8PYA8)
  2 D-sedoheptulose 7-phosphate = D-glycero-alpha-D-manno-heptose 7-phosphate + D-glycero-beta-D-manno-heptose 7-phosphate [RHEA:27489]

Pathway: D-glycero-D-manno-heptose 7-phosphate biosynthesis (carbohydrate biosynthesis) in Photorhabdus hindustanensis.
